Organism: Glycine max

Inferred computationally, by protein orthology, from the curated rice pathway; names of forms and residue numbers follow that pathway's proteins.

Steps, following the curated links (steps without a link are placed after those that make their inputs):

Step 1. Glutaminase
Inputs: L-Gln + H2O
Outputs: L-Glu + NH3
Compartment: cytosol
Catalysed by: glutaminase, glutaminase activity (EC 3.5.1.2)
Where:
  L-Gln = L-glutamine zwitterion
  L-Glu = L-glutamate(1-)
  glutaminase = any of Homologues of LOC_Os02g47850, Homologues of LOC_Os06g15420
  Homologues of LOC_Os02g47850 = any of LOC100806168, LOC100788470, LOC100776931
  Homologues of LOC_Os06g15420 = any of LOC732660, LOC100788806
Followed by: step 2

Step 2. glutamate 5-kinase
Inputs: L-Glu + ATP
Outputs: L-glutamate-5-phosphate + ADP
Compartment: cytosol
Catalysed by: Homologues of Glutamate 5-kinase/Glutamate-5-semialdehyde dehydrogenase (LOC_OS05G38150), glutamate 5-kinase activity (EC 2.7.2.11)
Where:
  L-glutamate-5-phosphate = L-gamma-glutamyl phosphate
  Homologues of Glutamate 5-kinase/Glutamate-5-semialdehyde dehydrogenase (LOC_OS05G38150) = any of LOC100800143, ALDH18B3, ALDH18B1, LOC100791063
Followed by: step 3

Step 3. glutamate-5-semialdehyde dehydrogenase
Inputs: L-glutamate-5-phosphate + NADPH + H+
Outputs: L-Glu5S + Pi + NADP+
Compartment: cytosol
Catalysed by: Homologues of Glutamate 5-kinase/Glutamate-5-semialdehyde dehydrogenase (LOC_OS05G38150), glutamate-5-semialdehyde dehydrogenase (NADP+) activity (EC 1.2.1.41)
Where:
  L-Glu5S = L-glutamic 5-semialdehyde zwitterion

Step 4. arginase
Inputs: L-Arg + H2O
Outputs: L-Orn + Urea
Compartment: cytosol
Catalysed by: Homologues of arginase (LOC_Os04g01590), arginase activity (EC 3.5.3.1)
Where:
  L-Arg = L-argininium(1+)
  L-Orn = L-ornithinium(1+)
  Homologues of arginase (LOC_Os04g01590) = any of GLYMA_01G139300, LOC100778423, LOC100789799, GLYMA_03G028000

Step 5. Proline dehydrogenase
Inputs: FAD + L-Pro
Outputs: FADH2 + 1PYR-5COOH
Compartment: mitochondrial matrix
Catalysed by: Homologues of Proline dehydrogenase, proline dehydrogenase activity (EC 1.5.5.2)
Where:
  L-Pro = L-proline zwitterion
  1PYR-5COOH = (S)-1-pyrroline-5-carboxylate
  Homologues of Proline dehydrogenase = any of LOC100798942, LOC100797464, LOC100800978, LOC100799876, PDH
Leads on, in another pathway, to: 1-pyrroline-5-carboxylate dehydrogenase

Members (18): ALDH18B1, ALDH18B3, GLYMA_01G139300, GLYMA_03G028000, LOC100776931, LOC100778423, LOC100788470, LOC100788806, LOC100789799, LOC100791063, LOC100797464, LOC100798942, LOC100799876, LOC100800143, LOC100800978, LOC100806168, LOC732660, PDH

These steps make up the pathway: Citrulline biosynthesis
Plant Reactome R-GMA-1119495; GO: L-citrulline biosynthetic process (GO:0019240)

Part of: Amino acid biosynthesis